MapMan bin: Chromatin organisation > histone chaperone activities > histone chaperone (NASP)
Species: Zostera marina
Database: MapMan bin assignment (PLAZA 5.0)
Identifier: 12.2.5
Parent bin: Chromatin organisation > histone chaperone activities

Genes assigned to this bin (1):
- Zosma01g30970
